L-histidine biosynthesis in Ketogulonicigenium robustum

Class: Amino-acid biosynthesis. Proteins placed by automatic annotation (unreviewed entries).

Sub-pathway: L-histidine from 5-phospho-alpha-D-ribose 1-diphosphate
Step 1 of 9: ATP phosphoribosyltransferase (EC 2.4.2.17). Genes: hisG (BVG79_01759, A0A1W6P116)
  1-(5-phospho-beta-D-ribosyl)-ATP + diphosphate = 5-phospho-alpha-D-ribose 1-diphosphate + ATP [RHEA:18473]
Step 2 of 9: phosphoribosyl-ATP diphosphatase (EC 3.6.1.31). Genes: hisE (BVG79_02006, A0A1W6P1H1)
  1-(5-phospho-beta-D-ribosyl)-ATP + H2O = 1-(5-phospho-beta-D-ribosyl)-5'-AMP + diphosphate + H(+) [RHEA:22828]
Step 3 of 9: phosphoribosyl-AMP cyclohydrolase (EC 3.5.4.19); phosphoribosyl-ATP diphosphatase (EC 3.6.1.31). Genes: hisI (BVG79_01013, A0A1W6NYU4)
  1-(5-phospho-beta-D-ribosyl)-5'-AMP + H2O = 1-(5-phospho-beta-D-ribosyl)-5-[(5-phospho-beta-D-ribosylamino)methylideneamino]imidazole-4-carboxamide [RHEA:20049]
  1-(5-phospho-beta-D-ribosyl)-ATP + H2O = 1-(5-phospho-beta-D-ribosyl)-5'-AMP + diphosphate + H(+) [RHEA:22828]
Step 4 of 9: 1-(5-phosphoribosyl)-5-[(5-phosphoribosylamino)methylideneamino]imidazole-4-carboxamide isomerase (EC 5.3.1.16). Genes: hisA (BVG79_02004, A0A1W6P1N0)
  1-(5-phospho-beta-D-ribosyl)-5-[(5-phospho-beta-D-ribosylamino)methylideneamino]imidazole-4-carboxamide = 5-[(5-phospho-1-deoxy-D-ribulos-1-ylimino)methylamino]-1-(5-phospho-beta-D-ribosyl)imidazole-4-carboxamide [RHEA:15469]
Step 5 of 9: imidazole glycerol-phosphate synthase (EC 4.3.2.10). Genes: hisF (BVG79_02005, A0A1W6P1G2)
  5-[(5-phospho-1-deoxy-D-ribulos-1-ylimino)methylamino]-1-(5-phospho-beta-D-ribosyl)imidazole-4-carboxamide + L-glutamine = D-erythro-1-(imidazol-4-yl)glycerol 3-phosphate + 5-amino-1-(5-phospho-beta-D-ribosyl)imidazole-4-carboxamide + L-glutamate + H(+) [RHEA:24793]
Step 5 of 9: imidazole glycerol-phosphate synthase (EC 4.3.2.10); glutaminase (EC 3.5.1.2). Genes: hisH (BVG79_02003, A0A1W6P1P0)
  5-[(5-phospho-1-deoxy-D-ribulos-1-ylimino)methylamino]-1-(5-phospho-beta-D-ribosyl)imidazole-4-carboxamide + L-glutamine = D-erythro-1-(imidazol-4-yl)glycerol 3-phosphate + 5-amino-1-(5-phospho-beta-D-ribosyl)imidazole-4-carboxamide + L-glutamate + H(+) [RHEA:24793]
  L-glutamine + H2O = L-glutamate + NH4(+) [RHEA:15889]
Step 6 of 9: imidazoleglycerol-phosphate dehydratase (EC 4.2.1.19). Genes: hisB (BVG79_02002, A0A1W6P1F5)
  D-erythro-1-(imidazol-4-yl)glycerol 3-phosphate = 3-(imidazol-4-yl)-2-oxopropyl phosphate + H2O [RHEA:11040]
Step 7 of 9: histidinol-phosphate transaminase (EC 2.6.1.9). Genes: hisC (BVG79_00702, A0A1W6NXV2)
  L-histidinol phosphate + 2-oxoglutarate = 3-(imidazol-4-yl)-2-oxopropyl phosphate + L-glutamate [RHEA:23744]
Step 9 of 9: histidinol dehydrogenase (EC 1.1.1.23). Genes: hisD (BVG79_01658, A0A1W6P0G4)
  L-histidinol + 2 NAD(+) + H2O = L-histidine + 2 NADH + 3 H(+) [RHEA:20641]
